phytate degradation I

Organism: Zea mays NC358
Source: MaizeGDB_E2P2_NC358 E2P2 pathway table (computationally predicted pathway/genome database)

Reaction steps:
1. phytate + H2O => D-myo-inositol (1,2,3,5,6) pentakisphosphate + phosphate (EC 3.1.3.26; RXN-7241)
   no enzyme is linked to this step in the database
2. D-myo-inositol (1,2,3,5,6) pentakisphosphate + H2O => D-myo-inositol (1,2,3,6) tetrakisphosphate + phosphate (RXN-7247)
   no enzyme is linked to this step in the database
3. D-myo-inositol (1,2,3,6) tetrakisphosphate + H2O => D-myo-inositol (1,2,3) trisphosphate + phosphate (RXN-7248)
   no enzyme is linked to this step in the database
4. D-myo-inositol (1,2,3) trisphosphate + H2O => D-myo-inositol (1,2) bisphosphate + phosphate (EC 3.1.3.62; RXN-7250)
   enzyme: multiple inositol-polyphosphate phosphatase, encoded by Zm00037ab062440
5. D-myo-inositol (1,2,3,6) tetrakisphosphate + H2O => D-myo-inositol (1,2,6) trisphosphate + phosphate (RXN-7249)
   no enzyme is linked to this step in the database
   follows step 2
6. phytate + H2O => D-myo-inositol (1,2,4,5,6)-pentakisphosphate + phosphate (EC 3.1.3.8; RXN0-1001)
   enzyme: 3-phytase, encoded by Zm00037ab064620, Zm00037ab177630
7. D-myo-inositol (1,2,4,5,6)-pentakisphosphate + H2O => D-myo-inositol (1,2,5,6) tetrakisphosphate + phosphate (RXN-7243)
   no enzyme is linked to this step in the database
8. D-myo-inositol (1,2,3,5,6) pentakisphosphate + H2O => D-myo-inositol (1,2,5,6) tetrakisphosphate + phosphate (RXN-7242)
   no enzyme is linked to this step in the database
   follows step 1
9. D-myo-inositol (1,2,5,6) tetrakisphosphate + H2O => D-myo-inositol (1,2,6) trisphosphate + phosphate (RXN-7244)
   no enzyme is linked to this step in the database
   follows step 7
10. D-myo-inositol (1,2,6) trisphosphate + H2O => D-myo-inositol (1,2) bisphosphate + phosphate (RXN-7245)
   no enzyme is linked to this step in the database
   follows step 5
11. D-myo-inositol (1,2) bisphosphate + H2O => 1D-myo-inositol 1-monophosphate + phosphate (EC 3.1.3; RXN-7251)
   no enzyme is linked to this step in the database
   follows step 4
12. H2O + 1D-myo-inositol 1-monophosphate => myo-inositol + phosphate (EC 3.1.3.25; RXN0-5408)
   no enzyme is linked to this step in the database
13. D-myo-inositol (1,2) bisphosphate + H2O => 1D-myo-inositol 2-monophosphate + phosphate (EC 3.1.3.62; RXN-7246)
   no enzyme is linked to this step in the database
   follows step 4, 10
14. 1D-myo-inositol 2-monophosphate + H2O => myo-inositol + phosphate (EC 3.1.3.25; RXN-7253)
   enzyme: inositol-phosphate phosphatase, encoded by Zm00037ab049620, Zm00037ab209460, Zm00037ab337510

Genes (6): Zm00037ab062440, Zm00037ab064620, Zm00037ab177630, Zm00037ab049620, Zm00037ab209460, Zm00037ab337510

Identifier: PWY-4702
Pathway class: Phytate Degradation
Evidence in the reference record: experimental
References: PMID 10879469, 12405789

Summary (from the reference record of this pathway):
General Information: Phytate (phytic acid) is the most abundant myo-inositol phosphate (hexakisphosphate) in plant cells. Phytate serves as a storage form of myo-inositol, phosphate and mineral nutrients for utilization during seed germination and seedling growth. It is deposited within single-membrane storage organelles referred to as protein bodies and is usually present as mixed complexes with minerals (K+, Mg2+, Ca2+, Fe2+, Zn2+) known as phytin [PMID 11590064, 8744268]. Up to 80% of the total seed phosphorus is stored in phytin [PMID 15700415]. Although phytate is found in large quantities in seeds, it is also present in other plant tissues and organs such as pollen, roots, tuber and turions (for review see [PMID 14568069]). The potential of phytate to form very stable complexes with mineral and proteins confers upon this molecule its notorious antinutritional properties. Humans and monogastric animals lack the hydrolytic phytases in their digestive tract. Therefore, the high concentrations of phytate in food grains and its ability to chelate mineral cations compromise mineral absorption. Undigested phytate in animal waste also contributes to eutrophication and environmental phosphorus pollution [PMID 11590064, 11906835]. The degradation of phytate is achieved by a group of enzymes called phytases which have been mostly studied in microorganisms and plants. Phytases belong to a special class of phosphomonoesterases and are capable of initiating the stepwise release of phosphate from phytate. Phytases are used to reduce the level of phosphate pollution in areas of intensive animal production. Addition of adequate amounts of microbial phytases in animal feed improves the utilization of phosphate from phytate, allowing for a reduction in inorganic phosphate supplementation in the diets for simple-stomached animals. As a result, the fecal phosphate excretion of these animals may be reduced by up to 50%. Finally, phytases can improve the nutritional value of plant-based foods (especially grains) by increasing the availability of the minerals chelated in phytin. This Pathway in Plants: The degradation of phytate into myo-inositol phosphate intermediates and, finally, myo-inositol, is performed by phytases which catalyze the removal of all the phosphate residues of the phytate molecule in a sequential order. Each myo-inositol intermediate is released from the enzyme and may become a substrate for further hydrolysis [PMID 12405789]. To date two main types of phytases have been described: 3-phytases (myo-inositol hexakisphosphate 3-phosphorylase, EC 3.1.3.8) and 4-phytases (myo-inositol hexakisphosphate 6-phosphorylase, EC 3.1.3.26), which lead to the production of Ins(1,2,4,5,6)P5 and Ins(1,2,3,5,6)P5, respectively, from phytate. The main phytate degradation route elucidated in legumes, cereals, Saccharomyces cerevisiae and Pseudomonas, then, goes from the conversion of either of these two compounds to Ins(1,2,5,6)P4, Ins(1,2,6)P3 and Ins(1,2)P2 [PMID 12405789]. A minor route proceeds through the dephosphorylation of Ins(1,2,3,5,6)P5 to Ins(1,2,3,6)P4. This minor branch results from lesser activities from the same enzymes involved in the catalysis of the reaction of the main branch, rather than that of the activity of a different set of enzymes [PMID 12405789, 10879469]. Note on Inositol Phosphates: Inositol phosphates containing the (1,2,3)-trisphosphate cluster are iron-binding antioxidants [PMID 9034232], and Ins(1,2,3,6)P4 has a structure that is moderately effective in opening calcium channels [PMID 9160166, 8141257]. In addition, Ins(1,2,6)P3 has anti-inflammatory and antisecretory properties.
